# Terpenoid backbone biosynthesis - Corallococcus coralloides
KEGG pathway ccx00900
Organism: Corallococcus coralloides (Prokaryotes > Bacteria > Myxococcota > Corallococcus)
Genes are placed on KEGG's reference pathway by orthology. The organism may not use every step.
Class: Metabolism > Metabolism of terpenoids and polyketides

C10-C20 isoprenoid biosynthesis, bacteria (module M00364, complete in this genome):
(1) Dimethylallyl diphosphate + Isopentenyl diphosphate => Geranyl diphosphate. Dimethylallyl diphosphate + Isopentenyl diphosphate <=> Diphosphate + Geranyl diphosphate (R01658, EC 2.5.1.1). Catalysed by geranylgeranyl diphosphate synthase, type I: idsA (COCOR_00779); geranylgeranyl diphosphate synthase, type II: crtE (COCOR_04848), idsA1 (COCOR_06210).
(2) Geranyl diphosphate + Isopentenyl diphosphate => trans,trans-Farnesyl diphosphate. Geranyl diphosphate + Isopentenyl diphosphate <=> Diphosphate + trans,trans-Farnesyl diphosphate (R02003, EC 2.5.1.10). Catalysed by geranylgeranyl diphosphate synthase, type I: idsA; geranylgeranyl diphosphate synthase, type II: crtE, idsA1.
(3) trans,trans-Farnesyl diphosphate + Isopentenyl diphosphate => Geranylgeranyl diphosphate. trans,trans-Farnesyl diphosphate + Isopentenyl diphosphate <=> Diphosphate + Geranylgeranyl diphosphate (R02061, EC 2.5.1.29). Catalysed by geranylgeranyl diphosphate synthase, type I: idsA; geranylgeranyl diphosphate synthase, type II: crtE, idsA1.

C5 isoprenoid biosynthesis, mevalonate pathway (module M00095, partly present):
(1) Acetyl-CoA <=> Acetoacetyl-CoA. 2 Acetyl-CoA <=> CoA + Acetoacetyl-CoA (R00238, EC 2.3.1.9). Catalysed by acetyl-CoA C-acetyltransferase: fadA (COCOR_01714), fadA1 (COCOR_02169), pcaF (COCOR_04192), COCOR_06717.
(2) Acetoacetyl-CoA + Acetyl-CoA => (S)-3-Hydroxy-3-methylglutaryl-CoA. (S)-3-Hydroxy-3-methylglutaryl-CoA + CoA <=> Acetyl-CoA + H2O + Acetoacetyl-CoA (R01978, EC 2.3.3.10). Catalysed by hydroxymethylglutaryl-CoA synthase: mvaS (COCOR_03604).
(3) (S)-3-Hydroxy-3-methylglutaryl-CoA => (R)-Mevalonate. Reaction R02082. No gene is listed for this step.
(4) (R)-Mevalonate => (R)-5-Phosphomevalonate. ATP + (R)-Mevalonate <=> ADP + (R)-5-Phosphomevalonate (R02245, EC 2.7.1.36). Catalysed by mevalonate kinase: mvk (COCOR_02447).
(5) (R)-5-Phosphomevalonate => (R)-5-Diphosphomevalonate. ATP + (R)-5-Phosphomevalonate <=> ADP + (R)-5-Diphosphomevalonate (R03245, EC 2.7.4.2). Catalysed by phosphomevalonate kinase: COCOR_02449.
(6) (R)-5-Diphosphomevalonate => Isopentenyl diphosphate. ATP + (R)-5-Diphosphomevalonate <=> ADP + Orthophosphate + Isopentenyl diphosphate + CO2 (R01121, EC 4.1.1.33). Catalysed by diphosphomevalonate decarboxylase: mvaD (COCOR_02448).
(7) Isopentenyl diphosphate <=> Dimethylallyl diphosphate (R01123, EC 5.3.3.2). Catalysed by isopentenyl-diphosphate Delta-isomerase: fni (COCOR_02445).

Further reactions:
(S)-3-Hydroxy-3-methylglutaryl-CoA <=> (R)-Mevalonate. (R)-Mevalonate + CoA + 2 NAD+ <=> (S)-3-Hydroxy-3-methylglutaryl-CoA + 2 NADH + 2 H+ (R02081, EC 1.1.1.88). Catalysed by hydroxymethylglutaryl-CoA reductase: mvaA (COCOR_02446).
D-Glyceraldehyde 3-phosphate + Pyruvate <=> 1-Deoxy-D-xylulose 5-phosphate. Pyruvate + D-Glyceraldehyde 3-phosphate <=> 1-Deoxy-D-xylulose 5-phosphate + CO2 (R05636, EC 2.2.1.7). Catalysed by 1-deoxy-D-xylulose-5-phosphate synthase: dxs (COCOR_04847).
trans,trans-Farnesyl diphosphate => di-trans,poly-cis-Undecaprenyl diphosphate. trans,trans-Farnesyl diphosphate + 8 Isopentenyl diphosphate <=> di-trans,poly-cis-Undecaprenyl diphosphate + 8 Diphosphate (R06447, EC 2.5.1.31). Catalysed by undecaprenyl diphosphate synthase: uppS (COCOR_05535).

Modules complete in this genome:
C10-C20 isoprenoid biosynthesis, bacteria (M00364)
C10-C20 isoprenoid biosynthesis, archaea (M00365)
